Pathway: Pyrimidine metabolism - Sugiyamaella lignohabitans
KEGG pathway slb00240
Organism: Sugiyamaella lignohabitans (Eukaryotes > Fungi > Ascomycetes > Dipodascomycetes)
The steps and any description are KEGG's general ones. This genome's genes are matched to them by orthology.
Class: Metabolism > Nucleotide metabolism

De novo pyrimidine biosynthesis, glutamine (+ PRPP) => UMP (module M00051, complete in this genome)
1) L-Glutamine => Carbamoyl phosphate. 2 ATP + L-Glutamine + HCO3- + H2O <=> 2 ADP + Orthophosphate + L-Glutamate + Carbamoyl phosphate (R00575, EC 6.3.5.5). Catalysed by carbamoyl-phosphate synthase large subunit: CPA2 (AWJ20_3041); carbamoyl-phosphate synthase small subunit: CPA1 (AWJ20_2221); carbamoyl-phosphate synthase / aspartate carbamoyltransferase: URA2 (AWJ20_2038).
2) Carbamoyl phosphate => N-Carbamoyl-L-aspartate. Carbamoyl phosphate + L-Aspartate <=> Orthophosphate + N-Carbamoyl-L-aspartate (R01397, EC 2.1.3.2). Catalysed by carbamoyl-phosphate synthase / aspartate carbamoyltransferase: URA2.
3) N-Carbamoyl-L-aspartate <=> (S)-Dihydroorotate. (S)-Dihydroorotate + H2O <=> N-Carbamoyl-L-aspartate (R01993, EC 3.5.2.3). Catalysed by dihydroorotase: URA4 (AWJ20_1208).
4) (S)-Dihydroorotate <=> Orotate. (S)-Dihydroorotate + Quinone <=> Orotate + Hydroquinone (R01868, EC 1.3.5.2). Catalysed by dihydroorotate dehydrogenase: AWJ20_3415.
5) Orotate + 5-Phospho-alpha-D-ribose 1-diphosphate <=> Orotidine 5'-phosphate. Orotidine 5'-phosphate + Diphosphate <=> Orotate + 5-Phospho-alpha-D-ribose 1-diphosphate (R01870, EC 2.4.2.10). Catalysed by orotate phosphoribosyltransferase: URA5 (AWJ20_4365).
6) Orotidine 5'-phosphate => UMP. Orotidine 5'-phosphate <=> UMP + CO2 (R00965, EC 4.1.1.23). Catalysed by orotidine-5'-phosphate decarboxylase: URA3 (AWJ20_3851).

Pyrimidine deoxyribonucleotide biosynthesis, UDP => dTTP (module M00938, partly present)
1) UDP => dUDP. dUDP + Thioredoxin disulfide + H2O <=> Thioredoxin + UDP (R02018, EC 1.17.4.1). Catalysed by ribonucleoside-diphosphate reductase subunit M1: RNR1 (AWJ20_1616), RNR1 (AWJ20_3212); ribonucleoside-diphosphate reductase subunit M2: RNR2 (AWJ20_3075).
2) dUDP <=> dUTP. Reaction R02331. No gene is listed for this step.
3) dUTP => dUMP. dUTP + H2O <=> dUMP + Diphosphate (R02100, EC 3.6.1.23). Catalysed by dUTP diphosphatase: DUT1 (AWJ20_1173).
4) dUMP => dTMP. dUMP + 5,10-Methylenetetrahydrofolate <=> Dihydrofolate + dTMP (R02101, EC 2.1.1.45). Catalysed by thymidylate synthase: CDC21 (AWJ20_3954).
5) dTMP => dTDP. ATP + dTMP <=> ADP + dTDP (R02094, EC 2.7.4.9). Catalysed by dTMP kinase: CDC8 (AWJ20_5271).
6) dTDP <=> dTTP. Reaction R02093. No gene is listed for this step.

Pyrimidine ribonucleotide biosynthesis, UMP => UDP/UTP,CDP/CTP (module M00052, partly present)
1) UMP <=> UDP. ATP + UMP <=> ADP + UDP (R00158, EC 2.7.4.14). Catalysed by UMP-CMP kinase: URA6 (AWJ20_460).
2) UDP <=> UTP. Reaction R00156. No gene is listed for this step.
3) UTP => CTP. ATP + UTP + Ammonia <=> ADP + Orthophosphate + CTP (R00571, EC 6.3.4.2). Catalysed by CTP synthase: URA7 (AWJ20_3840). Alternatively: ATP + UTP + L-Glutamine + H2O <=> ADP + Orthophosphate + CTP + L-Glutamate (R00573, EC 6.3.4.2). Catalysed by CTP synthase: URA7.
4) CTP <=> CDP. Reaction R00570. No gene is listed for this step.

Further reactions
Uracil => UMP. UMP + Diphosphate <=> Uracil + 5-Phospho-alpha-D-ribose 1-diphosphate (R00966, EC 2.4.2.9). Catalysed by uracil phosphoribosyltransferase: FUR1 (AWJ20_513).
Uridine => UMP. ATP + Uridine <=> ADP + UMP (R00964, EC 2.7.1.48). Catalysed by uridine kinase: DAS2 (AWJ20_1579).
Uracil <=> Pseudouridine 5'-phosphate. Uracil + D-Ribose 5-phosphate <=> Pseudouridine 5'-phosphate + H2O (R01055, EC 4.2.1.70). Catalysed by pseudouridylate synthase: AWJ20_1190.
Uridine => UMP. UTP + Uridine <=> UDP + UMP (R00967). Catalysed by uridine kinase: DAS2.
Uridine => UMP. GTP + Uridine <=> GDP + UMP (R00968, EC 2.7.1.48). Catalysed by uridine kinase: DAS2.
Uridine => UMP. ITP + Uridine <=> IDP + UMP (R00970). Catalysed by uridine kinase: DAS2.
Uridine => Uracil. Uridine + H2O <=> Uracil + D-Ribose (R01080, EC 3.2.2.3). Catalysed by uridine nucleosidase: URH1 (AWJ20_4949).
Uridine => UMP. dGTP + Uridine <=> dGDP + UMP (R01880). Catalysed by uridine kinase: DAS2.
Uridine => UMP. dTTP + Uridine <=> dTDP + UMP (R02097). Catalysed by uridine kinase: DAS2.
Uridine => UMP. dCTP + Uridine <=> dCDP + UMP (R02327). Catalysed by uridine kinase: DAS2.
Uridine => UMP. dUTP + Uridine <=> dUDP + UMP (R02332). Catalysed by uridine kinase: DAS2.
UDP => UMP. UDP + H2O <=> UMP + Orthophosphate (R00155, EC 3.6.1.5). Catalysed by Golgi apyrase: YND1 (AWJ20_3098), YND1 (AWJ20_650).
dUMP => dUDP. ATP + dUMP <=> ADP + dUDP (R02098, EC 2.7.4.9). Catalysed by dTMP kinase: CDC8.
dUMP => Deoxyuridine. dUMP + H2O <=> Deoxyuridine + Orthophosphate (R02102, EC 3.1.3.89). Catalysed by 5'-deoxynucleotidase: AWJ20_1439.
dTMP => Thymidine. dTMP + H2O <=> Thymidine + Orthophosphate (R01569, EC 3.1.3.89). Catalysed by 5'-deoxynucleotidase: AWJ20_1439.
dTDP => dTMP. dTDP + H2O <=> dTMP + Orthophosphate (R02092, EC 3.6.1.5). Catalysed by Golgi apyrase: YND1.
dTTP => dTDP. dTTP + H2O <=> dTDP + Orthophosphate (R02095, EC 3.6.1.5). Catalysed by Golgi apyrase: YND1.
dTTP => dTMP. dTTP + H2O <=> dTMP + Diphosphate (R11323, EC 3.6.1.-). Catalysed by nucleoside triphosphate pyrophosphatase: AWJ20_1645.
UTP => UDP. UTP + H2O <=> UDP + Orthophosphate (R00159, EC 3.6.1.5). Catalysed by Golgi apyrase: YND1.
UTP => UMP. UTP + H2O <=> UMP + Diphosphate (R00662, EC 3.6.1.-). Catalysed by nucleoside triphosphate pyrophosphatase: AWJ20_1645.
CTP => CMP. CTP + H2O <=> CMP + Diphosphate (R00515, EC 3.6.1.-). Catalysed by nucleoside triphosphate pyrophosphatase: AWJ20_1645.
Cytosine => Uracil. Cytosine + H2O <=> Uracil + Ammonia (R00974, EC 3.5.4.1). Catalysed by cytosine/creatinine deaminase: FCY1 (AWJ20_4105).
Cytidine => CMP. ATP + Cytidine <=> ADP + CMP (R00513, EC 2.7.1.48). Catalysed by uridine kinase: DAS2.
Cytidine => CMP. UTP + Cytidine <=> UDP + CMP (R00516). Catalysed by uridine kinase: DAS2.
CMP <=> CDP. ATP + CMP <=> ADP + CDP (R00512, EC 2.7.4.14). Catalysed by UMP-CMP kinase: URA6.
CDP => CMP. CDP + H2O <=> CMP + Orthophosphate (R00514, EC 3.6.1.5). Catalysed by Golgi apyrase: YND1.
CDP => dCDP. dCDP + Thioredoxin disulfide + H2O <=> Thioredoxin + CDP (R02024, EC 1.17.4.1). Catalysed by ribonucleoside-diphosphate reductase subunit M1: RNR1; ribonucleoside-diphosphate reductase subunit M2: RNR2.
dCMP => dUMP. dCMP + H2O <=> dUMP + Ammonia (R01663, EC 3.5.4.12). Catalysed by dCMP deaminase: DCD1 (AWJ20_384).
dCMP => Deoxycytidine. dCMP + H2O <=> Deoxycytidine + Orthophosphate (R01664, EC 3.1.3.89). Catalysed by 5'-deoxynucleotidase: AWJ20_1439.
dCMP <=> dCDP. ATP + dCMP <=> ADP + dCDP (R01665, EC 2.7.4.14). Catalysed by UMP-CMP kinase: URA6.
Cytidine => CMP. GTP + Cytidine <=> GDP + CMP (R00517, EC 2.7.1.48). Catalysed by uridine kinase: DAS2.
Cytidine => CMP. dATP + Cytidine <=> dADP + CMP (R01548). Catalysed by uridine kinase: DAS2.
Cytidine => CMP. dGTP + Cytidine <=> dGDP + CMP (R02091). Catalysed by uridine kinase: DAS2.
Cytidine => CMP. dCTP + Cytidine <=> dCDP + CMP (R02371). Catalysed by uridine kinase: DAS2.
Cytidine => CMP. dUTP + Cytidine <=> dUDP + CMP (R02372). Catalysed by uridine kinase: DAS2.
CTP => CDP. CTP + H2O <=> CDP + Orthophosphate (R00569, EC 3.6.1.5). Catalysed by Golgi apyrase: YND1.
5-Methylcytosine => Thymine. 5-Methylcytosine + H2O <=> Thymine + Ammonia (R01411, EC 3.5.4.1). Catalysed by cytosine/creatinine deaminase: FCY1.

Modules complete in this genome
De novo pyrimidine biosynthesis, glutamine (+ PRPP) => UMP (M00051)
